# Phytohormone action > abscisic acid > perception and signalling > signal transducer (RHA2)

Organism: Lupinus albus
Source: MapMan bin assignment (PLAZA 5.0)

Genes assigned to this bin (2):
- Lalb_Chr02g0145691
- Lalb_Chr21g0308671

Identifier: 11.1.2.3
Parent bin: Phytohormone action > abscisic acid > perception and signalling
